Organism: Ciconia maguari. Proteins placed by automatic annotation (unreviewed entries).

Sub-pathway: dUMP from dCTP (dUTP route)
Step 2 of 2: dUTP diphosphatase (EC 3.6.1.23). Genes: Dut (CICMAG_R07482, A0A7L0B9U3)
  dUTP + H2O = dUMP + diphosphate + H(+) [RHEA:10248]

Pathway: dUMP biosynthesis (pyrimidine metabolism) in Ciconia maguari.
